Iron-sulfur cluster biosynthesis in Kinneretia aquatilis

Class: Cofactor biosynthesis. Proteins placed by automatic annotation (unreviewed entries).

Member: cysteine desulfurase (EC 2.8.1.7). Genes: iscS (C1O66_22955, A0A2N8KTD8)
  (sulfur carrier)-H + L-cysteine = (sulfur carrier)-SH + L-alanine [RHEA:43892]
